Pathway: VEGF signaling pathway - Apaloderma vittatum (bar-tailed trogon)
KEGG pathway avit04370
Organism: Apaloderma vittatum (bar-tailed trogon) (Eukaryotes > Animals > Birds > other Telluraves)
Derived from the reference map by orthology, which does not show that the pathway is active here.
Only part of this genome's gene assignments is listed here.
Class: Environmental Information Processing > Signal transduction

[Interactions and regulation (reference wiring, genes placed by orthology)]
  KRAS/NRAS/104273878 [HRAS] activates RAF1.
  RAF1 activates MAP2K1/MAP2K2 by phosphorylation.
  MAP2K1/MAP2K2 activates MAPK1 by phosphorylation.
  MAPK1 activates PLA2G4A group (PLA2G4A, PLA2G4B, PLA2G4F, 104269667 [PLA2G4], 104270504 [PLA2G4], 104270513 [PLA2G4], 104271203 [PLA2G4], 104273500 [PLA2G4], 104277600 [PLA2G4], 104277602 [PLA2G4]).
  VEGFA activates KDR.
  KDR activates PLCG2/104278062 [PLCG1], PXN, CDC42, PIK3CA group (PIK3CA, PIK3CB, PIK3CD, PIK3R1, PIK3R3, 104273204 [PIK3R1_2_3]) and 104274812 [SRC].
  PLCG2/104278062 [PLCG1] activates PPP3CB group (PPP3CB, PPP3CA, PPP3R1, 104277086 [PPP3C]) and PLA2G4A group via Calcium cation.
  PLCG2/104278062 [PLCG1] activates 104276351 [PRKCA]/104276755 [PRKCB] via Diacylglycerol.
  104276351 [PRKCA]/104276755 [PRKCB] activates RAF1.
  PPP3CB group activates NFATC2 by dephosphorylation.
  NFATC2 induces expression of PTGS2.
  104274812 [SRC] activates PIK3CA group.
  PIK3CA group activates RAC2/104269434 [RAC1]/104269613 [RAC3] and 104279847 [AKT]/104281165 [AKT] via Phosphatidylinositol-3,4,5-trisphosphate.
  104279847 [AKT]/104281165 [AKT] inhibits CASP9 by phosphorylation.
  CDC42 activates MAPK13 group (MAPK13, 104274453 [P38], 104279040 [P38], 104279490 [P38], 104279806 [P38]).
  MAPK13 group activates MAPKAPK2/MAPKAPK3 by phosphorylation.

[Genes]
  PIK3CA (104273350): phosphatidylinositol-4,5-bisphosphate 3-kinase catalytic subunit alpha/beta/delta [K00922; EC 2.7.1.153]
  PIK3CB (104276961): phosphatidylinositol-4,5-bisphosphate 3-kinase catalytic subunit alpha/beta/delta [K00922; EC 2.7.1.153]
  PIK3CD (104281480): phosphatidylinositol-4,5-bisphosphate 3-kinase catalytic subunit alpha/beta/delta [K00922; EC 2.7.1.153]
  104278062: LOW QUALITY PROTEIN: 1-phosphatidylinositol 4,5-bisphosphate phosphodiesterase gamma-1-like [K01116; EC 3.1.4.11]
  PIK3R1 (104271453): phosphoinositide-3-kinase regulatory subunit alpha/beta/delta [K02649]
  104273204: phosphoinositide-3-kinase regulatory subunit alpha/beta/delta [K02649]
  PIK3R3 (104277649): phosphoinositide-3-kinase regulatory subunit alpha/beta/delta [K02649]
  104276351: protein kinase C alpha type [K02677; EC 2.7.11.13]
  104273878: GTPase HRas [K02833]
  PPP3CB (104269130): serine/threonine-protein phosphatase 2B catalytic subunit beta isoform isoform X1 [K04348; EC 3.1.3.16]
  PPP3CA (104273974): serine/threonine-protein phosphatase 2B catalytic subunit alpha isoform [K04348; EC 3.1.3.16]
  104277086: serine/threonine-protein phosphatase 2B catalytic subunit gamma isoform [K04348; EC 3.1.3.16]
  RAF1 (104274018): RAF proto-oncogene serine/threonine-protein kinase [K04366; EC 2.7.11.1]
  MAP2K1 (104270203): dual specificity mitogen-activated protein kinase kinase 1 [K04368; EC 2.7.12.2]
  MAP2K2 (104281173): dual specificity mitogen-activated protein kinase kinase 2 [K04369; EC 2.7.12.2]
  MAPK1 (104274457): mitogen-activated protein kinase 1 [K04371; EC 2.7.11.24]
  104269434: ras-related C3 botulinum toxin substrate 1-like [K04392]
  CDC42 (104273286): cell division control protein 42 homolog isoform X1 [K04393]
  CASP9 (104268854): caspase-9 [K04399; EC 3.4.22.62]
  104274453: mitogen-activated protein kinase 12-like [K04441; EC 2.7.11.24]
  MAPK13 (104275886): mitogen-activated protein kinase 13 [K04441; EC 2.7.11.24]
  104279040: mitogen-activated protein kinase 11-like [K04441; EC 2.7.11.24]
  104279490: mitogen-activated protein kinase 12-like [K04441; EC 2.7.11.24]
  104279806: mitogen-activated protein kinase 14 [K04441; EC 2.7.11.24]
  MAPKAPK2 (104274487): MAP kinase-activated protein kinase 2 [K04443; EC 2.7.11.1]
  MAPKAPK3 (104273823): MAP kinase-activated protein kinase 3 [K04444; EC 2.7.11.1]
  104279847: RAC-alpha serine/threonine-protein kinase [K04456; EC 2.7.11.1]
  104281165: RAC-gamma serine/threonine-protein kinase isoform X1 [K04456; EC 2.7.11.1]
  KDR (104278517): vascular endothelial growth factor receptor 2 [K05098; EC 2.7.10.1]
  VEGFA (104277471): vascular endothelial growth factor A [K05448]
  104274812: tyrosine-protein kinase Src [K05704; EC 2.7.10.2]
  PXN (104279323): paxillin [K05760]
  PLCG2 (104281388): phosphatidylinositol phospholipase C, gamma-2 [K05859; EC 3.1.4.11]
  PPP3R1 (104280397): calcineurin subunit B type 1 [K06268]
  KRAS (104273514): GTPase KRas isoform X1 [K07827]
  NRAS (104276512): GTPase NRas [K07828]
  RAC2 (104272744): ras-related C3 botulinum toxin substrate 2 [K07860]
  104269613: ras-related C3 botulinum toxin substrate 3 [K07861]
  PTGS2 (104277910): prostaglandin G/H synthase 2 isoform X1 [K11987; EC 1.14.99.1]
  104269667: cytosolic phospholipase A2 epsilon-like [K16342; EC 3.1.1.4]
  104270504: LOW QUALITY PROTEIN: cytosolic phospholipase A2 epsilon-like [K16342; EC 3.1.1.4]
  104270513: cytosolic phospholipase A2 epsilon-like [K16342; EC 3.1.1.4]
  PLA2G4A (104270595): cytosolic phospholipase A2 [K16342; EC 3.1.1.4]
  104271203: cytosolic phospholipase A2 epsilon-like [K16342; EC 3.1.1.4]
  104273500: cytosolic phospholipase A2 epsilon-like [K16342; EC 3.1.1.4]
  PLA2G4B (104275261): cytosolic phospholipase A2 beta [K16342; EC 3.1.1.4]
  104277600: cytosolic phospholipase A2 epsilon-like [K16342; EC 3.1.1.4]
  PLA2G4F (104277601): cytosolic phospholipase A2 zeta [K16342; EC 3.1.1.4]
  104277602: cytosolic phospholipase A2 epsilon-like [K16342; EC 3.1.1.4]
  NFATC2 (104270326): nuclear factor of activated T-cells, cytoplasmic 2 [K17332]
  104276755: protein kinase C beta type [K19662; EC 2.7.11.13]
